Tetrahydrofolate biosynthesis in endosymbiont of Tevnia jerichonana (vent Tica)

Class: Cofactor biosynthesis. Proteins placed by automatic annotation (unreviewed entries).

Sub-pathway: 2-amino-4-hydroxy-6-hydroxymethyl-7,8-dihydropteridine diphosphate from 7,8-dihydroneopterin triphosphate
Step 3 of 4: dihydroneopterin aldolase (EC 4.1.2.25); 7,8-dihydroneopterin epimerase (EC 5.1.99.8). Genes: folB (TevJSym_ac02000, G2FC62)
  7,8-dihydroneopterin = 6-hydroxymethyl-7,8-dihydropterin + glycolaldehyde [RHEA:10540]
  7,8-dihydroneopterin = 7,8-dihydromonapterin [RHEA:45328]

Sub-pathway: 7,8-dihydrofolate from 2-amino-4-hydroxy-6-hydroxymethyl-7,8-dihydropteridine diphosphate and 4-aminobenzoate
Step 2 of 2: tetrahydrofolate synthase (EC 6.3.2.17); dihydrofolate synthase (EC 6.3.2.12). Genes: folC (TevJSym_ar00060, G2FGM8)
  (6S)-5,6,7,8-tetrahydrofolyl-(gamma-L-Glu)(n) + L-glutamate + ATP = (6S)-5,6,7,8-tetrahydrofolyl-(gamma-L-Glu)(n+1) + ADP + phosphate + H(+) [RHEA:10580]
  7,8-dihydropteroate + L-glutamate + ATP = 7,8-dihydrofolate + ADP + phosphate + H(+) [RHEA:23584]
  10-formyltetrahydrofolyl-(gamma-L-Glu)(n) + L-glutamate + ATP = 10-formyltetrahydrofolyl-(gamma-L-Glu)(n+1) + ADP + phosphate + H(+) [RHEA:51904]
  (6R)-5,10-methylenetetrahydrofolyl-(gamma-L-Glu)(n) + L-glutamate + ATP = (6R)-5,10-methylenetetrahydrofolyl-(gamma-L-Glu)(n+1) + ADP + phosphate + H(+) [RHEA:51912]

Sub-pathway: 5,6,7,8-tetrahydrofolate from 7,8-dihydrofolate
Step 1 of 1: dihydrofolate reductase (EC 1.5.1.3). Genes: TevJSym_ao00170 (G2FFZ8)
  (6S)-5,6,7,8-tetrahydrofolate + NADP(+) = 7,8-dihydrofolate + NADPH + H(+) [RHEA:15009]

Not placed at a step:
Other members. Genes: folK2 (TevJSym_ac01990, G2FC61), folK1 (TevJSym_ac01100, G2FCI4)
